Lipid A biosynthesis in Aliamphritea ceti KCTC 42154

Genome GCF_024347215.1 (Gammaproteobacteria); 9 of 9 orthologous groups present.

- LpxA, Acyl-[acyl carrier protein]--UDP-N-acetylglucosamine O-acyltransferase (COG1043; EC 2.3.1.129): OCU49_RS03980 (WP_261843699.1, 256 aa)
- LpxC, UDP-3-O-acyl-N-acetylglucosamine deacetylase (COG0774; EC 3.5.1.108): OCU49_RS06870 (WP_261844240.1, 303 aa)
- LpxD, UDP-3-O-[3-hydroxymyristoyl] glucosamine N-acyltransferase (COG1044; EC 2.3.1.191): OCU49_RS03970 (WP_261845187.1, 354 aa)
- LpxB, Lipid A disaccharide synthetase (COG0763; EC 2.4.1.182): OCU49_RS03985 (WP_261843700.1, 388 aa)
- LpxK, Tetraacyldisaccharide-1-P 4'-kinase (Lipid A 4'-kinase) (COG1663; EC 2.7.1.130): OCU49_RS09180 (WP_261844678.1, 334 aa)
- KdsA, 3-deoxy-D-manno-octulosonic acid (KDO) 8-phosphate synthase (COG2877; EC 2.5.1.55): OCU49_RS07150 (WP_261844295.1, 281 aa)
- KdsB, CMP-2-keto-3-deoxyoctulosonic acid synthetase (COG1212; EC 2.7.7.38): OCU49_RS09190 (WP_261844680.1, 255 aa)
- KdtA, 3-deoxy-D-manno-octulosonic-acid transferase (COG1519; EC 2.4.99.12;EC 2.4.99.13): OCU49_RS02210 (WP_261843400.1, 421 aa)
- LpxP, Palmitoleoyl-ACP: Kdo2-lipid-IV acyltransferase (COG1560; EC 2.3.1.242): OCU49_RS00260 (WP_261843025.1, 294 aa), OCU49_RS02180 (WP_261843394.1, 309 aa)
